Ether lipid biosynthesis in Hypsibius exemplaris

Class: Glycerolipid metabolism. Proteins placed by automatic annotation (unreviewed entries).

Other members. Genes: BV898_08568 (A0A1W0WQ58)
